A KEGG organism pathway
Organism: Candidatus Kuenenia stuttgartensis (Prokaryotes > Bacteria > Planctomycetota > Kuenenia)
Derived from the reference map by orthology, which does not show that the pathway is active here.
Only part of this genome's gene assignments is listed here.

Genes:
trpE (KSMBR1_1625): strongly similar to anthranilate synthase component I [K01657; EC 4.1.3.27]
caiC (KSMBR1_3222): hypothetical protein [K01897; EC 6.2.1.3]
spo0F (KSMBR1_3296): two-component system, response regulator, stage 0 sporulation protein F [K02490]
secA (KSMBR1_3179): strongly similar to SecA subunit of the preprotein translocase [K03070; EC 7.4.2.8]
secE (KSMBR1_2792): preprotein translocase subunit SecE [K03073]
secG (KSMBR1_0355): preprotein translocase subunit SecG [K03075]
secY (KSMBR1_2824): preprotein translocase subunit SecY [K03076]
ffh (KSMBR1_0813): strongly similar to signal recognition particle protein [K03106; EC 3.6.5.4]
ftsY (KSMBR1_2006): fused signal recognition particle receptor [K03110]
yidC (KSMBR1_1488): YidC/Oxa1 family membrane protein insertase [K03217]
atoC_1 (KSMBR1_0301): two-component system, NtrC family, response regulator GlrR [K07715]
fba_1 (KSMBR1_0624): hypothetical protein [K08321; EC 2.3.1.245]
crp_2 (KSMBR1_2567): CRP/FNR family transcriptional regulator, cyclic AMP receptor protein [K10914]
crp_3 (KSMBR1_3223): CRP/FNR family transcriptional regulator, cyclic AMP receptor protein [K10914]
ribD (KSMBR1_3763): strongly similar to riboflavin biosynthesis protein RibD [K11752; EC 3.5.4.26, 1.1.1.193]
KSMBR1_1714: hypothetical protein [K12257]
oprM (KSMBR1_2756): outer membrane protein, multidrug efflux system [K18139]

Name of this pathway: Quorum sensing - Candidatus Kuenenia stuttgartensis
KEGG pathway kst02024
Class: Cellular Processes > Cellular community - prokaryotes
